Organism: Malus domestica
Source: MapMan bin assignment (PLAZA 5.0)

Genes assigned to this bin (3):
- MD03G1241500
- MD09G1238500
- MD11G1260800

MapMan bin: Phytohormone action > brassinosteroid > perception and signal transduction > scaffold protein (TTL)
Identifier: 11.3.2.5
Parent bin: Phytohormone action > brassinosteroid > perception and signal transduction
